# Degradation of flavonoids - Microbacterium resistens
KEGG pathway mrn00946
Organism: Microbacterium resistens (Prokaryotes > Bacteria > Actinomycetota > Microbacterium)
Derived from the reference map by orthology, which does not show that the pathway is active here.
Class: Metabolism > Biosynthesis of other secondary metabolites

Flavonoids are polyphenolic compounds with the C6-C3-C6 skeleton structure. Natural flavonoids, including their O-glycoside and C-glycoside forms, are synthesized as plant secondary metabolites and thus ubiquitously found in foods of plant origin. Because of the potential health benefits of dietary flavonoids, there has been much interest in characterizing the involvement of gut microbiome and identifying key metabolites and their interactions. For example, equol metabolized from soy products is known to have estrogenic activity.

Reactions
- Daidzin => Daidzein. Daidzin + H2O <=> Daidzein + beta-D-Glucose (R13051, EC 3.2.1.21). Catalysed by beta-glucosidase: K8F61_09045, K8F61_15305, K8F61_16235; beta-glucosidase: K8F61_00550, K8F61_11835.
- Genistin => Genistein. Genistin + H2O <=> Genistein + beta-D-Glucose (R13052, EC 3.2.1.21). Catalysed by beta-glucosidase: K8F61_09045, K8F61_15305, K8F61_16235; beta-glucosidase: K8F61_00550, K8F61_11835.
- Rutin => Isoquercitrin. Rutin + H2O <=> Isoquercitrin + beta-L-Rhamnose (R13063, EC 3.2.1.40). Catalysed by alpha-L-rhamnosidase: K8F61_10755, K8F61_10765.
- Isoquercitrin => Quercetin. Isoquercitrin + H2O <=> Quercetin + beta-D-Glucose (R13065, EC 3.2.1.21). Catalysed by beta-glucosidase: K8F61_09045, K8F61_15305, K8F61_16235; beta-glucosidase: K8F61_00550, K8F61_11835.
- Naringin => Naringenin 7-O-beta-D-glucoside. Naringin + H2O <=> Naringenin 7-O-beta-D-glucoside + beta-L-Rhamnose (R13064, EC 3.2.1.40). Catalysed by alpha-L-rhamnosidase: K8F61_10755, K8F61_10765.
- Naringenin 7-O-beta-D-glucoside => Naringenin. Naringenin 7-O-beta-D-glucoside + H2O <=> Naringenin + beta-D-Glucose (R13081, EC 3.2.1.21). Catalysed by beta-glucosidase: K8F61_09045, K8F61_15305, K8F61_16235; beta-glucosidase: K8F61_00550, K8F61_11835.
